MapMan bin: Solute transport > carrier-mediated transport > MFS superfamily > SP family > polyol/monosaccharide transporter (PLT)
Species: Durio zibethinus
Database: MapMan bin assignment (PLAZA 5.0)
Identifier: 24.2.2.1.7
Parent bin: Solute transport > carrier-mediated transport > MFS superfamily > SP family

Genes assigned to this bin (11):
Duzib052G0474, Duzib052G1241, Duzib132G0864, Duzib132G1173, Duzib150G0017, Duzib160G0660, Duzib168G0298, Duzib187G1102, Duzib248G0874, Duzib264G0698, Duzib264G1218
